Phospholipid biosynthesis in Parolsenella catena JCM 31932

Genome GCF_003966955.1 (Actinomycetota); 4 of 8 orthologous groups present.

- PlsC, 1-acyl-sn-glycerol-3-phosphate acyltransferase (COG0204; EC 2.3.1.51): Pcatena_RS04055 (WP_126421857.1, 247 aa)
  a 1-acyl-sn-glycero-3-phosphate + an acyl-CoA = a 1,2-diacyl-sn-glycero-3-phosphate + CoA
- CdsA, CDP-diglyceride synthetase (COG0575; EC 2.7.7.41): Pcatena_RS04160 (WP_232619822.1, 303 aa)
  a 1,2-diacyl-sn-glycero-3-phosphate + CTP + H(+) = a CDP-1,2-diacyl-sn-glycerol + diphosphate
- PgsA, Phosphatidylglycerophosphate synthase (COG0558; EC 2.7.8.5): Pcatena_RS03975 (WP_232619904.1, 232 aa)
  a CDP-1,2-diacyl-sn-glycerol + sn-glycerol 3-phosphate = a 1,2-diacyl-sn-glycero-3-phospho-(1'-sn-glycero-3'-phosphate) + CMP + H(+)
- PgpB, Membrane-associated phospholipid phosphatase (COG0671; EC 3.1.3.27): Pcatena_RS07055 (WP_126422915.1, 229 aa)
  a 1,2-diacyl-sn-glycero-3-phospho-(1'-sn-glycero-3'-phosphate) + H2O = a 1,2-diacyl-sn-glycero-3-phospho-(1'-sn-glycerol) + phosphate
Not found in this genome: PlsB (COG2937), Cls (COG1502), Psd (COG0688), PgpA (COG1267)
